Organism: Megasphaera geminata F0357. Proteins placed by automatic annotation (unreviewed entries).

Other members. Genes: HMPREF0080_00551 (G9YFY8)

Pathway: guanine degradation (purine metabolism) in Megasphaera geminata F0357.
